GMP biosynthesis in Saccharopolyspora erythraea NRRL 2338

Class: Purine metabolism. Proteins placed by automatic annotation (unreviewed entries).

Sub-pathway: GMP from XMP (L-Gln route)
Step 1 of 1: GMP synthase (glutamine-hydrolyzing) (EC 6.3.5.2). Genes: guaA (SACE_6701, A4FP92)
  XMP + L-glutamine + ATP + H2O = GMP + L-glutamate + AMP + diphosphate + 2 H(+) [RHEA:11680]
